Ubiquinone biosynthesis in Oceanodroma tethys

Class: Cofactor biosynthesis. Proteins placed by automatic annotation (unreviewed entries).

Member: 4-hydroxybenzoate polyprenyltransferase (EC 2.5.1.39). Genes: Ubiad1 (HYDTET_R02083, A0A7K9MWS7)
  all-trans-decaprenyl diphosphate + 4-hydroxybenzoate = 4-hydroxy-3-(all-trans-decaprenyl)benzoate + diphosphate [RHEA:44564]
  menadiol + (2E,6E,10E)-geranylgeranyl diphosphate = menaquinol-4 + diphosphate [RHEA:74083]
Other members. Genes: Coq8a (HYDTET_R08388, A0A7K9MEI0), Coq9 (HYDTET_R12035, A0A7K9MKE2)
